Organism: Brassica oleracea
Source: PlantRegMap
Method: promoter motif matches that lie in conserved elements or pass the FunTFBS conservation filter

Targets with a functional binding site (FunTFBS) (60):
LOC106293072, LOC106294016, LOC106294512, LOC106294707, LOC106295935, LOC106296668, LOC106296723, LOC106297083, LOC106297402, LOC106299821, LOC106300227, LOC106301832, LOC106302204, LOC106303602, LOC106304446, LOC106305205, LOC106305480, LOC106305775, LOC106305833, LOC106305865, LOC106306192, LOC106306790, LOC106307429, LOC106309354, LOC106309702,
LOC106312530, LOC106315445, LOC106317463, LOC106317750, LOC106319292, LOC106320201, LOC106322542, LOC106322682, LOC106323637, LOC106325286, LOC106327064, LOC106327996, LOC106328110, LOC106331305, LOC106331927, LOC106331971, LOC106333589, LOC106333726, LOC106335116, LOC106335287, LOC106335456, LOC106335846, LOC106335988, LOC106335990, LOC106336301,
LOC106337377, LOC106342085, LOC106342086, LOC106342094, LOC106342202, LOC106342375, LOC106342603, LOC106342604, LOC106343283, LOC106343799

Targets with a motif in a conserved element (233):
LOC106292604, LOC106292901, LOC106294267, LOC106294301, LOC106294770, LOC106294785, LOC106295090, LOC106295102, LOC106295163, LOC106295347, LOC106295560, LOC106296013, LOC106296042, LOC106296093, LOC106296127, LOC106296404, LOC106296658, LOC106296983, LOC106297054, LOC106297867, LOC106298157, LOC106298686, LOC106299908, LOC106299911, LOC106300179,
LOC106300403, LOC106300471, LOC106300608, LOC106300656, LOC106300775, LOC106300994, LOC106301220, LOC106301297, LOC106301362, LOC106301561, LOC106301599, LOC106301613, LOC106301636, LOC106301667, LOC106301756, LOC106301757, LOC106302274, LOC106302756, LOC106303333, LOC106303506, LOC106303512, LOC106304076, LOC106304152, LOC106304317, LOC106304318,
LOC106304524, LOC106304717, LOC106304721, LOC106304934, LOC106305267, LOC106305336, LOC106305472, LOC106305697, LOC106305730, LOC106306072, LOC106306353, LOC106306939, LOC106307274, LOC106307318, LOC106307335, LOC106307442, LOC106307913, LOC106308027, LOC106309214, LOC106309409, LOC106309659, LOC106309768, LOC106309855, LOC106310011, LOC106310148,
LOC106310887, LOC106310959, LOC106311135, LOC106311324, LOC106311590, LOC106311715, LOC106311716, LOC106311758, LOC106312407, LOC106312429, LOC106312610, LOC106313098, LOC106313146, LOC106313205, LOC106313392, LOC106313422, LOC106313826, LOC106313960, LOC106315119, LOC106315315, LOC106315599, LOC106315610, LOC106315614, LOC106315702, LOC106315941,
LOC106316223, LOC106316259, LOC106316351, LOC106316642, LOC106316655, LOC106316758, LOC106317574, LOC106317832, LOC106317849, LOC106317886, LOC106318073, LOC106318123, LOC106318593, LOC106318628, LOC106318798, LOC106318941, LOC106319075, LOC106319200, LOC106319484, LOC106319547, LOC106319555, LOC106319732, LOC106319754, LOC106319782, LOC106319799,
LOC106320214, LOC106320215, LOC106320255, LOC106320819, LOC106321252, LOC106321254, LOC106321345, LOC106321347, LOC106322443, LOC106322586, LOC106322720, LOC106322840, LOC106322872, LOC106323463, LOC106323640, LOC106324619, LOC106324700, LOC106325377, LOC106325449, LOC106326202, LOC106326923, LOC106327125, LOC106327656, LOC106327741, LOC106327960,
LOC106328079, LOC106328093, LOC106328253, LOC106328670, LOC106329391, LOC106329414, LOC106329514, LOC106329726, LOC106329763, LOC106329963, LOC106330828, LOC106331515, LOC106332465, LOC106332600, LOC106332833, LOC106332849, LOC106333048, LOC106333140, LOC106334270, LOC106334533, LOC106334660, LOC106335195, LOC106335397, LOC106335494, LOC106335543,
LOC106335605, LOC106335667, LOC106335808, LOC106335809, LOC106335824, LOC106335896, LOC106336223, LOC106336228, LOC106336963, LOC106337010, LOC106337024, LOC106337475, LOC106337590, LOC106337695, LOC106337701, LOC106337964, LOC106338414, LOC106338723, LOC106338806, LOC106338817, LOC106339435, LOC106339471, LOC106339986, LOC106340023, LOC106340787,
LOC106340888, LOC106341284, LOC106341725, LOC106341846, LOC106341865, LOC106342358, LOC106342365, LOC106342457, LOC106342477, LOC106342596, LOC106342621, LOC106342741, LOC106342892, LOC106342958, LOC106342972, LOC106343017, LOC106343430, LOC106343431, LOC106343566, LOC106343578, LOC106343903, LOC106343999, LOC106344193, LOC106344982, LOC106345060,
nad6, orf135, orf266, rrn5, TRNAD-GUC, TRNAL-UAG, TRNAM-CAU, TRNAY-GUA

Regulon: LOC106296033 targets
Product: transcription factor bHLH13
